Glutamine biosynthesis in Candidatus Izimaplasma bacterium HR1

Genome GCA_000755705.1 (Mycoplasmota); 3 of 6 orthologous groups present.

- GdhA, Glutamate dehydrogenase (COG0334; EC 1.4.1.2;EC 1.4.1.4): KQ51_01037 (AIO18916.1, 875 aa)
  L-glutamate + NAD(+) + H2O = 2-oxoglutarate + NH4(+) + NADH + H(+); L-glutamate + NADP(+) + H2O = 2-oxoglutarate + NH4(+) + NADPH + H(+)
- GlnA, Glutamine synthetase (COG0174; EC 6.3.1.2): KQ51_00420 (AIO18308.1, 443 aa), KQ51_01008 (AIO18887.1, 477 aa)
  L-glutamate + NH4(+) + ATP = L-glutamine + ADP + phosphate + H(+)
- GltD, NADPH-dependent glutamate synthase small chain (COG0493; EC 1.4.1.13): KQ51_00630 (AIO18510.1, 894 aa), KQ51_00779 (AIO18659.1, 466 aa), KQ51_01030 (AIO18909.1, 664 aa), KQ51_01718 (AIO19592.1, 315 aa)
  2 L-glutamate + NADP(+) = L-glutamine + 2-oxoglutarate + NADPH + H(+)
Not found in this genome: GltB1 (COG0067), GltB2 (COG0069), GltB3 (COG0070)
